Disease: Immunodeficiency 134 (Epstein-Barr virus-specific)
Species: Mus musculus
Database: Rat Genome Database disease ontology annotations
Description: An autosomal recessive immunologic disorder characterized by the onset of severe EBV-related illnesses in early childhood or in the second decade of life, caused by homozygous or compound heterozygous mutation in the IL27RA gene on chromosome 19p13.
Identifier: DOID:9009404
Synonyms: IMD134
Parent terms: is a primary immunodeficiency disease
Evidence codes: ISO sequence orthology

Genes annotated directly (1):
- Il27ra (interleukin 27 receptor, alpha): ISO from ClinVar; ISO from OMIM
